MapMan bin: Chromatin organisation > DNA methylation > RNA-independent DNA methylation
Species: Actinidia chinensis
Database: MapMan bin assignment (PLAZA 5.0)
Identifier: 12.5.2
Parent bin: Chromatin organisation > DNA methylation
Child terms with annotated genes: Chromatin organisation > DNA methylation > RNA-independent DNA methylation > chromatin remodeling factor (DDM1) (1); Chromatin organisation > DNA methylation > RNA-independent DNA methylation > DNA methyltransferase (MET) (1); Chromatin organisation > DNA methylation > RNA-independent DNA methylation > regulatory cofactor (ORTH/VIM) (3); Chromatin organisation > DNA methylation > RNA-independent DNA methylation > DNA chromomethylase (CMT) (5); Chromatin organisation > DNA methylation > RNA-independent DNA methylation > ASI1-AIPP1-EDM2 chromatin silencing regulator complex (7); Chromatin organisation > DNA methylation > RNA-independent DNA methylation > BRAT1-BRP1 anti-silencing regulator complex (3)

Chromatin organisation > DNA methylation > RNA-independent DNA methylation > chromatin remodeling factor (DDM1) (1):
- Actinidia19178

Chromatin organisation > DNA methylation > RNA-independent DNA methylation > DNA methyltransferase (MET) (1):
- Actinidia19530

Chromatin organisation > DNA methylation > RNA-independent DNA methylation > regulatory cofactor (ORTH/VIM) (3):
- Actinidia22116
- Actinidia18298
- Actinidia30588

Chromatin organisation > DNA methylation > RNA-independent DNA methylation > DNA chromomethylase (CMT) (5):
- Actinidia06857
- Actinidia16271
- Actinidia38596
- Actinidia01273
- Actinidia14759

Chromatin organisation > DNA methylation > RNA-independent DNA methylation > ASI1-AIPP1-EDM2 chromatin silencing regulator complex (7):
Actinidia06873, Actinidia10757, Actinidia10784, Actinidia14655, Actinidia15723, Actinidia15808, Actinidia26441

Chromatin organisation > DNA methylation > RNA-independent DNA methylation > BRAT1-BRP1 anti-silencing regulator complex (3):
- Actinidia35238
- Actinidia35972
- Actinidia34607
